A KEGG organism pathway
Organism: Coprococcus sp. ART55/1 (Prokaryotes > Bacteria > Clostridia > Coprococcus)
Genes are placed on KEGG's reference pathway by orthology. The organism may not use every step.

## Reaction sequence 1
(1) L-Aspartate => 4-Phospho-L-aspartate. ATP + L-Aspartate <=> ADP + 4-Phospho-L-aspartate (R00480, EC 2.7.2.4). Catalysed by aspartate kinase: CCU_11360.
(2) 4-Phospho-L-aspartate => L-Aspartate 4-semialdehyde. L-Aspartate 4-semialdehyde + Orthophosphate + NADP+ <=> 4-Phospho-L-aspartate + NADPH + H+ (R02291, EC 1.2.1.11). Catalysed by aspartate-semialdehyde dehydrogenase: CCU_06660.
(3) L-Aspartate 4-semialdehyde <=> L-Homoserine. L-Homoserine + NAD+ <=> L-Aspartate 4-semialdehyde + NADH + H+ (R01773, EC 1.1.1.3). Catalysed by homoserine dehydrogenase: CCU_11350. Alternatively: L-Homoserine + NADP+ <=> L-Aspartate 4-semialdehyde + NADPH + H+ (R01775, EC 1.1.1.3). Catalysed by homoserine dehydrogenase: CCU_11350.
(4) L-Homoserine => O-Phospho-L-homoserine. ATP + L-Homoserine <=> ADP + O-Phospho-L-homoserine (R01771, EC 2.7.1.39). Catalysed by phosphoserine / homoserine phosphotransferase: CCU_11830.
(5) O-Phospho-L-homoserine => L-Threonine. O-Phospho-L-homoserine + H2O <=> L-Threonine + Orthophosphate (R01466, EC 4.2.3.1). Catalysed by threonine synthase: CCU_02810.

## Reaction sequence 2
(1) 3-Phospho-D-glycerate <=> 3-Phosphonooxypyruvate. 3-Phospho-D-glycerate + NAD+ <=> 3-Phosphonooxypyruvate + NADH + H+ (R01513, EC 1.1.1.95). Catalysed by D-3-phosphoglycerate dehydrogenase / 2-oxoglutarate reductase: CCU_06670.
(2) 3-Phosphonooxypyruvate <=> O-Phospho-L-serine. O-Phospho-L-serine + 2-Oxoglutarate <=> 3-Phosphonooxypyruvate + L-Glutamate (R04173, EC 2.6.1.52). Catalysed by phosphoserine aminotransferase: CCU_06680.
(3) O-Phospho-L-serine => L-Serine. O-Phospho-L-serine + H2O <=> L-Serine + Orthophosphate (R00582, EC 3.1.3.3). Catalysed by phosphoserine / homoserine phosphotransferase: CCU_11830.

## Further reactions
- L-Aspartate 4-semialdehyde => L-2,4-Diaminobutanoate. L-Glutamate + L-Aspartate 4-semialdehyde <=> 2-Oxoglutarate + L-2,4-Diaminobutanoate (R06977, EC 2.6.1.76). Catalysed by diaminobutyrate-2-oxoglutarate transaminase: CCU_15450.
- Glycine <=> L-Serine. 5,10-Methylenetetrahydrofolate + Glycine + H2O <=> Tetrahydrofolate + L-Serine (R00945, EC 2.1.2.1). Catalysed by glycine hydroxymethyltransferase: CCU_12840.
- L-Serine => Pyruvate. L-Serine <=> Pyruvate + Ammonia (R00220, EC 4.3.1.19). Catalysed by threonine dehydratase: CCU_26770.
- L-Threonine => 2-Oxobutanoate. L-Threonine <=> 2-Oxobutanoate + Ammonia (R00996, EC 4.3.1.19). Catalysed by threonine dehydratase: CCU_26770.
- L-Serine => Phosphatidylserine. CDP-diacylglycerol + L-Serine <=> CMP + Phosphatidylserine (R01800, EC 2.7.8.8). Catalysed by CDP-diacylglycerol---serine O-phosphatidyltransferase: CCU_26010.
- L-Serine => L-Tryptophan. L-Serine + Indoleglycerol phosphate <=> L-Tryptophan + D-Glyceraldehyde 3-phosphate + H2O (R02722, EC 4.2.1.20). Catalysed by tryptophan synthase alpha chain: CCU_19180; tryptophan synthase beta chain: CCU_19190.
- D-Glycerate <=> Hydroxypyruvate. D-Glycerate + NAD+ <=> Hydroxypyruvate + NADH + H+ (R01388, EC 1.1.1.29). Catalysed by glycerate dehydrogenase: CCU_20770.
- 2-Phospho-D-glycerate <=> 3-Phospho-D-glycerate (R01518, EC 5.4.2.12). Catalysed by 2,3-bisphosphoglycerate-independent phosphoglycerate mutase: CCU_27570.

Name of this pathway: Glycine, serine and threonine metabolism - Coprococcus sp. ART55/1
KEGG pathway coo00260
Class: Metabolism > Amino acid metabolism

## Modules complete in this genome
- Serine biosynthesis, glycerate-3P => serine (M00020)
- Threonine biosynthesis, aspartate => homoserine => threonine (M00018)
